Organism: Castor canadensis. Proteins placed by automatic annotation (unreviewed entries).

Sub-pathway: acetoacetyl-CoA from succinyl-CoA
Step 1 of 1: 3-oxoacid CoA-transferase (EC 2.8.3.5). Genes: Oxct2 (A0A8B7V8T9), LOC109697319 (A0A8B7VXM5)
  a 3-oxo acid + succinyl-CoA = a 3-oxoacyl-CoA + succinate [RHEA:24564]
  acetoacetate + succinyl-CoA = acetoacetyl-CoA + succinate [RHEA:25480]

Pathway: succinyl-CoA degradation (ketone metabolism) in Castor canadensis.
